L-citrulline degradation

Organism: Musa balbisiana
Source: MbalbisianaCyc enzyme list, placed on PMN pathways by enzyme name (computationally predicted pathway/genome database)

Identifier: CITRULLINE-DEG-PWY
Pathway class: Other Amino Acid Degradation
Evidence in the reference record: computational

Summary (from the reference record of this pathway):
General background: The citrulline degradation pathway is widely distributed among prokaryotic organisms but occurs also in eukaryotic organisms, often associated with the degradation of arginine into citrulline (e.g. arginine degradation VI (arginase 2 pathway)). About the pathway: The enzymes of this pathway, as well as arginine deiminase, have also been found in Arabidopsis thaliana, and it was shown that Arabidopsis chloroplasts can metabolize arginine and citrulline all the way to CO2. However, since Arabidopsis rarely encounters exogenous citrulline, it is thought that in this organism the pathway may serve as a means for extracting nitrogen from endogenous sources [PMID 8278506]. Organisms that employ this pathway use the enzyme ornithine carbamoyltransferase to convert L-citrulline to L-ornithine and carbamoyl-phosphate. The latter is then broken into ammonia and CO2 in an ATP-forming reaction, catalyzed by the enzyme carbamate kinase. The ornithine carbamoyltransferase (OTC) has been identified from a T-DNA-tagged mutant of Arabidopsis and has been shown to be encoded by a gene that overlaps with another, unrelated gene (AUL1), one of the rare cases of gene convergence observed in Arabidopsis [PMID 10561504]. Ornithine carbamoyltransferase has also been cloned from other plant sources such as Pisum sativum [PMID 8914525] and Canavalia lineata [PMID 10987149] [PMID 11575720].

Reaction steps:
1. H+ + L-citrulline + phosphate <=> L-ornithine + carbamoyl phosphate (EC 2.1.3.3; ORNCARBAMTRANSFER-RXN)
   enzyme: ornithine carbamoyltransferase, encoded by ITC1587_BCHR6_G15580
2. carbamoyl phosphate + ADP <=> carbamate + ATP (EC 2.7.2; RXN-14196)
   enzyme: carbamate kinase, encoded by ITC1587_BCHR3_G07831, ITC1587_BCHR6_G16543
3. carbamate + 2 H+ => CO2 + ammonium (EC 4.2.1.104; RXN0-5222; spontaneous)

Genes (3): ITC1587_BCHR6_G15580, ITC1587_BCHR3_G07831, ITC1587_BCHR6_G16543
